Pathway: Histidine metabolism - Pantoea rwandensis
KEGG pathway kln00340
Organism: Pantoea rwandensis (Prokaryotes > Bacteria > Enterobacteria > Pantoea)
Genes are placed on KEGG's reference pathway by orthology. The organism may not use every step.
Class: Metabolism > Amino acid metabolism

Histidine biosynthesis, PRPP => histidine (module M00026, complete in this genome):
(1) 5-Phospho-alpha-D-ribose 1-diphosphate <=> 1-(5-Phospho-D-ribosyl)-ATP. 1-(5-Phospho-D-ribosyl)-ATP + Diphosphate <=> ATP + 5-Phospho-alpha-D-ribose 1-diphosphate (R01071, EC 2.4.2.17). Catalysed by ATP phosphoribosyltransferase: hisG (LH22_09795).
(2) 1-(5-Phospho-D-ribosyl)-ATP => Phosphoribosyl-AMP. 1-(5-Phospho-D-ribosyl)-ATP + H2O <=> Phosphoribosyl-AMP + Diphosphate (R04035, EC 3.6.1.31). Catalysed by phosphoribosyl-AMP cyclohydrolase / phosphoribosyl-ATP pyrophosphohydrolase: LH22_09760.
(3) Phosphoribosyl-AMP => 5-(5-Phospho-D-ribosylaminoformimino)-1-(5-phosphoribosyl)-imidazole-4-carboxamide. Phosphoribosyl-AMP + H2O <=> 5-(5-Phospho-D-ribosylaminoformimino)-1-(5-phosphoribosyl)-imidazole-4-carboxamide (R04037, EC 3.5.4.19). Catalysed by phosphoribosyl-AMP cyclohydrolase / phosphoribosyl-ATP pyrophosphohydrolase: LH22_09760.
(4) 5-(5-Phospho-D-ribosylaminoformimino)-1-(5-phosphoribosyl)-imidazole-4-carboxamide <=> N-(5'-Phospho-D-1'-ribulosylformimino)-5-amino-1-(5''-phospho-D-ribosyl)-4-imidazolecarboxamide (R04640, EC 5.3.1.16). Catalysed by phosphoribosylformimino-5-aminoimidazole carboxamide ribotide isomerase: LH22_09770.
(5) N-(5'-Phospho-D-1'-ribulosylformimino)-5-amino-1-(5''-phospho-D-ribosyl)-4-imidazolecarboxamide => D-erythro-1-(Imidazol-4-yl)glycerol 3-phosphate. N-(5'-Phospho-D-1'-ribulosylformimino)-5-amino-1-(5''-phospho-D-ribosyl)-4-imidazolecarboxamide + L-Glutamine <=> D-erythro-1-(Imidazol-4-yl)glycerol 3-phosphate + 1-(5'-Phosphoribosyl)-5-amino-4-imidazolecarboxamide + L-Glutamate (R04558, EC 4.3.2.10). Catalysed by imidazole glycerol-phosphate synthase subunit HisF: LH22_09765; imidazole glycerol-phosphate synthase subunit HisH: hisH (LH22_09775).
(6) D-erythro-1-(Imidazol-4-yl)glycerol 3-phosphate => 3-(Imidazol-4-yl)-2-oxopropyl phosphate. D-erythro-1-(Imidazol-4-yl)glycerol 3-phosphate <=> 3-(Imidazol-4-yl)-2-oxopropyl phosphate + H2O (R03457, EC 4.2.1.19). Catalysed by imidazoleglycerol-phosphate dehydratase / histidinol-phosphatase: LH22_09780.
(7) 3-(Imidazol-4-yl)-2-oxopropyl phosphate <=> L-Histidinol phosphate. L-Histidinol phosphate + 2-Oxoglutarate <=> 3-(Imidazol-4-yl)-2-oxopropyl phosphate + L-Glutamate (R03243, EC 2.6.1.9). Catalysed by histidinol-phosphate aminotransferase: LH22_09785.
(8) L-Histidinol phosphate => L-Histidinol. L-Histidinol phosphate + H2O <=> L-Histidinol + Orthophosphate (R03013, EC 3.1.3.15). Catalysed by imidazoleglycerol-phosphate dehydratase / histidinol-phosphatase: LH22_09780; histidinol-phosphatase: LH22_15820.
(9) L-Histidinol => L-Histidinal. L-Histidinol + NAD+ <=> L-Histidinal + NADH + H+ (R03012, EC 1.1.1.23). Catalysed by histidinol dehydrogenase: hisD (LH22_09790).
(10) L-Histidinal => L-Histidine. L-Histidinal + H2O + NAD+ <=> L-Histidine + NADH + H+ (R01163, EC 1.1.1.23). Catalysed by histidinol dehydrogenase: hisD.

Histidine degradation, histidine => N-formiminoglutamate => glutamate (module M00045, complete in this genome):
(1) L-Histidine => Urocanate. L-Histidine <=> Urocanate + Ammonia (R01168, EC 4.3.1.3). Catalysed by histidine ammonia-lyase: LH22_16000, LH22_16055.
(2) Urocanate => 4-Imidazolone-5-propanoate. 4-Imidazolone-5-propanoate <=> Urocanate + H2O (R02914, EC 4.2.1.49). Catalysed by urocanate hydratase: LH22_16060.
(3) 4-Imidazolone-5-propanoate => N-Formimino-L-glutamate. 4-Imidazolone-5-propanoate + H2O <=> N-Formimino-L-glutamate (R02288, EC 3.5.2.7). Catalysed by imidazolonepropionase: LH22_16035.
(4) N-Formimino-L-glutamate => N-Formyl-L-glutamate. N-Formimino-L-glutamate + H2O <=> N-Formyl-L-glutamate + Ammonia (R02286, EC 3.5.3.13). Catalysed by formimidoylglutamate deiminase: LH22_16040.
(5) N-Formyl-L-glutamate => L-Glutamate. N-Formyl-L-glutamate + H2O <=> Formate + L-Glutamate (R00525, EC 3.5.1.68). Catalysed by N-formylglutamate deformylase: LH22_16030.

Further reactions:
L-Glutamate + L-Cysteine => gamma-L-Glutamyl-L-cysteine. ATP + L-Glutamate + L-Cysteine <=> ADP + Orthophosphate + gamma-L-Glutamyl-L-cysteine (R00894, EC 6.3.2.2). Catalysed by glutamate---cysteine ligase: LH22_07255.
Imidazole-4-acetaldehyde => Imidazole-4-acetate. Imidazole-4-acetaldehyde + NAD+ + H2O <=> Imidazole-4-acetate + NADH + H+ (R04065, EC 1.2.1.3). Catalysed by aldehyde dehydrogenase (NAD+): LH22_10250.

Modules complete in this genome:
Histidine biosynthesis, PRPP => histidine (M00026)
Histidine degradation, histidine => N-formiminoglutamate => glutamate (M00045)
